# Cationic antimicrobial peptide (CAMP) resistance - Kocuria rhizophila
KEGG pathway krh01503
Organism: Kocuria rhizophila (Prokaryotes > Bacteria > Actinomycetota > Kocuria)
Derived from the reference map by orthology, which does not show that the pathway is active here.
Class: Human Diseases > Drug resistance: antimicrobial

[Genes]
  KRH_23490: putative N-acetylmuramoyl-L-alanine amidase [K01448; EC 3.5.1.28]
  KRH_00110: peptidyl-prolyl cis-trans isomerase [K03767; EC 5.2.1.8]
